Organism: Eragrostis curvula
Source: MapMan bin assignment (PLAZA 5.0)

Genes assigned to this bin (2):
- EJB05_06001
- EJB05_11514

MapMan bin: Cell wall organisation > cell wall proteins > hydroxyproline-rich glycoprotein activities > extensin activities > extensin glycosylation > extensin beta-1,2-arabinosyltransferase
Identifier: 21.4.1.3.3.2
Parent bin: Cell wall organisation > cell wall proteins > hydroxyproline-rich glycoprotein activities > extensin activities > extensin glycosylation
